Organism: Chlamydomonas reinhardtii
Source: MapMan bin assignment (PLAZA 5.0)

Nuclear-encoded organellar (1):
- CHLRE_02g075600v5 (uncharacterized protein)

Plastid-encoded (PEP) complex (8):
CHLRE_02g142800v5 CHLRE_05g234652v5 CHLRE_06g284550v5 CHLRE_09g393800v5 CHLRE_12g519900v5 CHLRE_14g630871v5 CHLRE_16g692901v5 CHLRE_19g750397v5

MapMan bin: RNA biosynthesis > organelle machinery > RNA polymerase activities
Identifier: 15.6.1
Parent bin: RNA biosynthesis > organelle machinery
Child terms with annotated genes: RNA biosynthesis > organelle machinery > RNA polymerase activities > nuclear-encoded organellar RNA polymerase (NEP) (1); RNA biosynthesis > organelle machinery > RNA polymerase activities > plastid-encoded RNA polymerase (PEP) complex (8)
